Molybdopterin biosynthesis in Drosophila yakuba

Class: Cofactor biosynthesis. Proteins placed by automatic annotation (unreviewed entries).

Member: molybdopterin molybdotransferase (EC 2.10.1.1); molybdopterin adenylyltransferase (EC 2.7.7.75). Genes: Dyak\cin (Dyak_GE16602, B4PWJ6), cin (Q0H6P2)
  adenylyl-molybdopterin + molybdate = Mo-molybdopterin + AMP + H(+) [RHEA:35047]
  molybdopterin + ATP + H(+) = adenylyl-molybdopterin + diphosphate [RHEA:31331]
Member: cyclic pyranopterin monophosphate synthase (EC 4.6.1.17); GTP 3',8-cyclase (EC 4.1.99.22). Genes: Dyak\GE21783 (Dyak_GE21783, B4PEK6)
  (8S)-3',8-cyclo-7,8-dihydroguanosine 5'-triphosphate = cyclic pyranopterin phosphate + diphosphate [RHEA:49580]
  GTP + AH2 + S-adenosyl-L-methionine = (8S)-3',8-cyclo-7,8-dihydroguanosine 5'-triphosphate + 5'-deoxyadenosine + L-methionine + A + H(+) [RHEA:49576]
